# Multi-process regulation > RAM (Regulation of Ace2 and Morphogenesis) signalling > NDR-activator component (MOB1/2)

Organism: Asparagus officinalis
Source: MapMan bin assignment (PLAZA 5.0)

Genes assigned to this bin (2):
- evm.TU.AsparagusV1_07.3635.V1.1
- evm.TU.AsparagusV1_08.86.V1.1

Identifier: 27.12.2
Parent bin: Multi-process regulation > RAM (Regulation of Ace2 and Morphogenesis) signalling
